MapMan bin: Cell wall organisation > cellulose > cellulose modification > class-C endo-1,4-beta-glucanase
Species: Manihot esculenta
Database: MapMan bin assignment (MapMan store resource 540)
Identifier: 21.1.3.2
Parent bin: Cell wall organisation > cellulose > cellulose modification

Genes assigned to this bin (3):
- manes.s001800
- LOC110627092 (endoglucanase 5)
- LOC110609095 (endoglucanase 6)
